A KEGG organism pathway
Organism: Saccharolobus caldissimus (Prokaryotes > Archaea > Thermoproteota > Saccharolobus)
Genes are placed on KEGG's reference pathway by orthology. The organism may not use every step.
Only part of this genome's gene assignments is listed here.

## Reactions
1D-myo-Inositol 3-phosphate => myo-Inositol. 1D-myo-Inositol 3-phosphate + H2O <=> myo-Inositol + Orthophosphate (R01187, EC 3.1.3.25). Catalysed by myo-inositol-1(or 4)-monophosphatase: SACC_18780.
Inositol 1-phosphate => myo-Inositol. Inositol 1-phosphate + H2O <=> myo-Inositol + Orthophosphate (R01185, EC 3.1.3.25). Catalysed by myo-inositol-1(or 4)-monophosphatase: SACC_18780.
3-Oxopropanoate => Acetyl-CoA. 3-Oxopropanoate + CoA + NAD+ <=> Acetyl-CoA + CO2 + NADH + H+ (R00705, EC 1.2.1.18, 1.2.1.27). Catalysed by malonate-semialdehyde dehydrogenase (acetylating) / methylmalonate-semialdehyde dehydrogenase: SACC_13580.
3-Oxopropanoate => Acetyl-CoA. 3-Oxopropanoate + CoA + NADP+ <=> Acetyl-CoA + CO2 + NADPH + H+ (R00706, EC 1.2.1.18). Catalysed by malonate-semialdehyde dehydrogenase (acetylating) / methylmalonate-semialdehyde dehydrogenase: SACC_13580.
Glycerone phosphate => D-Glyceraldehyde 3-phosphate. D-Glyceraldehyde 3-phosphate <=> Glycerone phosphate (R01015, EC 5.3.1.1). Catalysed by triosephosphate isomerase (TIM): SACC_22530.
myo-Inositol 4-phosphate => myo-Inositol. myo-Inositol 4-phosphate + H2O <=> myo-Inositol + Orthophosphate (R01186, EC 3.1.3.25). Catalysed by myo-inositol-1(or 4)-monophosphatase: SACC_18780.
D-Glucose 6-phosphate <=> 1D-myo-Inositol 3-phosphate (R07324, EC 5.5.1.4). Catalysed by myo-inositol-1-phosphate synthase: SACC_02430, SACC_07770.

The pathway described above: Inositol phosphate metabolism - Saccharolobus caldissimus
KEGG pathway scas00562
Class: Metabolism > Carbohydrate metabolism
